Organism: Isoptericola variabilis 225. Proteins placed by automatic annotation (unreviewed entries).

Other members. Genes: efp (Isova_1612, F6FV25)

Pathway: polypeptide chain elongation (protein biosynthesis) in Isoptericola variabilis 225.
